Organism: Vibrio renipiscarius. Proteins placed by automatic annotation (unreviewed entries).

Other members. Genes: OJ16_17965 (A0A0C2NK00)

Pathway: nitrate reduction (assimilation) (nitrogen metabolism) in Vibrio renipiscarius.
